type I lipoteichoic acid biosynthesis (S. aureus) in Hypericibacter adhaerens
Subsystem of Hypericibacter-adhaerens (paromita98/RECONSTRUCTION-OF-GENOME-SCALE-METABOLIC-MODEL), a genome-scale metabolic model of Hypericibacter adhaerens. It holds 49 reactions and 1 gene.

1. UTP:alpha-D-glucose-1-phosphate uridylyltransferase (rxn00213_c0), EC 2.7.7.64, 2.7.7.9
   UTP + Glucose-1-phosphate <=> PPi + UDP-glucose  (cytosol)
   Genes: NZ_CP042582_1_1562320_1563150

2. CTP:phosphatidate cytidyltransferase (rxn06043_c0), EC 2.7.7.41
   CTP + 1,2-diacyl-sn-glycerol 3-phosphate <=> PPi + H+ + CDP-diacylglycerol  (cytosol)

3. CDPdiacylglycerol:sn-glycerol-3-phosphate 3-phosphatidyltransferase (rxn06045_c0), EC 2.7.8.5
   Glycerol-3-phosphate + CDP-diacylglycerol <=> CMP + Phosphatidylglycerophosphate  (cytosol)

4. Phosphatidylglycerophosphate phosphohydrolase (rxn06080_c0), EC 3.1.3.27
   H2O + Phosphatidylglycerophosphate => Phosphate + H+ + Phosphatidylglycerol  (cytosol)

5. Phosphatidylglycerol phosphate phosphatase (Ecoli) (rxn10107_c0), EC 3.1.3.27
   H2O + Phosphatidylglycerophosphate => Phosphate + H+ + Phospatidylglycerol (Ecoli)  (cytosol)

6. CDP-diacylglycerol synthetase (n-C12:0) (rxn08306_c0), EC 2.7.7.41
   CTP + 1,2-didodecanoyl-sn-glycerol 3-phosphate => PPi + H+ + CDP-1,2-didodecanoylglycerol  (cytosol)

7. Phosphatidylglycerol synthase (n-C12:0) (rxn09108_c0), EC 2.7.8.5
   Glycerol-3-phosphate + CDP-1,2-didodecanoylglycerol => CMP + Phosphatidylglycerophosphate didodecanoyl  (cytosol)

8. phosphatidylglycerol phosphate phosphatase (n-C14:0) (rxn09101_c0), EC 3.1.3.27
   H2O + Phosphatidylglycerophosphate didodecanoyl => Phosphate + H+ + Phosphatidylglycerol didodecanoyl  (cytosol)

9. CDP-diacylglycerol synthetase (n-C14:0) (rxn08307_c0), EC 2.7.7.41
   CTP + 1,2-ditetradecanoyl-sn-glycerol 3-phosphate => PPi + H+ + CDP-1,2-ditetradecanoylglycerol  (cytosol)

10. Phosphatidylglycerol synthase (n-C14:0) (rxn09109_c0), EC 2.7.8.5
   Glycerol-3-phosphate + CDP-1,2-ditetradecanoylglycerol => CMP + Phosphatidylglycerophosphate ditetradecanoyl  (cytosol)

11. phosphatidylglycerol phosphate phosphatase (n-C14:0) (rxn09102_c0), EC 3.1.3.27
   H2O + Phosphatidylglycerophosphate ditetradecanoyl => Phosphate + H+ + Phosphatidylglycerol ditetradecanoyl  (cytosol)

12. CDP-diacylglycerol synthetase (n-C14:1) (rxn08308_c0), EC 2.7.7.41
   CTP + 1,2-ditetradec-7-enoyl-sn-glycerol 3-phosphate => PPi + H+ + CDP-1,2-ditetradec-7-enoylglycerol  (cytosol)

13. Phosphatidylglycerol synthase (n-C14:1) (rxn09110_c0), EC 2.7.8.5
   Glycerol-3-phosphate + CDP-1,2-ditetradec-7-enoylglycerol => CMP + Phosphatidylglycerophosphate ditetradec-7-enoyl  (cytosol)

14. phosphatidylglycerol phosphate phosphatase (n-C14:1) (rxn09103_c0), EC 3.1.3.27
   H2O + Phosphatidylglycerophosphate ditetradec-7-enoyl => Phosphate + H+ + Phosphatidylglycerol ditetradec-7-enoyl  (cytosol)

15. CDP-diacylglycerol synthetase (n-C16:0) (rxn08309_c0), EC 2.7.7.41
   CTP + 1,2-dihexadecanoyl-sn-glycerol 3-phosphate => PPi + H+ + CDP-1,2-dihexadecanoylglycerol  (cytosol)

16. Phosphatidylglycerol synthase (n-C16:0) (rxn09111_c0), EC 2.7.8.5
   Glycerol-3-phosphate + CDP-1,2-dihexadecanoylglycerol => CMP + Phosphatidylglycerophosphate dihexadecanoyl  (cytosol)

17. phosphatidylglycerol phosphate phosphatase (n-C16:0) (rxn09104_c0), EC 3.1.3.27
   H2O + Phosphatidylglycerophosphate dihexadecanoyl => Phosphate + H+ + Phosphatidylglycerol dihexadecanoyl  (cytosol)

18. CDP-diacylglycerol synthetase (n-C16:1) (rxn08310_c0), EC 2.7.7.41
   CTP + 1,2-dihexadec-9-enoyl-sn-glycerol 3-phosphate => PPi + H+ + CDP-1,2-dihexadec-9-enoylglycerol  (cytosol)

19. Phosphatidylglycerol synthase (n-C16:1) (rxn09112_c0), EC 2.7.8.5
   Glycerol-3-phosphate + CDP-1,2-dihexadec-9-enoylglycerol => CMP + Phosphatidylglycerophosphate dihexadec-9-enoyl  (cytosol)

20. phosphatidylglycerol phosphate phosphatase (n-C16:1) (rxn09105_c0), EC 3.1.3.27
   H2O + Phosphatidylglycerophosphate dihexadec-9-enoyl => Phosphate + H+ + Phosphatidylglycerol dihexadec-9-enoyl  (cytosol)

21. CDP-diacylglycerol synthetase (n-C18:0) (rxn08311_c0), EC 2.7.7.41
   CTP + 1,2-dioctadecanoyl-sn-glycerol 3-phosphate => PPi + H+ + CDP-1,2-dioctadecanoylglycerol  (cytosol)

22. Phosphatidylglycerol synthase (n-C18:0) (rxn09113_c0), EC 2.7.8.5
   Glycerol-3-phosphate + CDP-1,2-dioctadecanoylglycerol => CMP + Phosphatidylglycerophosphate dioctadecanoyl  (cytosol)

23. phosphatidylglycerol phosphate phosphatase (n-C18:0) (rxn09106_c0), EC 3.1.3.27
   H2O + Phosphatidylglycerophosphate dioctadecanoyl => Phosphate + H+ + Phosphatidylglycerol dioctadecanoyl  (cytosol)

24. CDP-diacylglycerol synthetase (n-C18:1) (rxn08312_c0), EC 2.7.7.41
   CTP + 1,2-dioctadec-11-enoyl-sn-glycerol 3-phosphate => PPi + H+ + CDP-1,2-dioctadec-11-enoylglycerol  (cytosol)

25. Phosphatidylglycerol synthase (n-C18:1) (rxn09114_c0), EC 2.7.8.5
   Glycerol-3-phosphate + CDP-1,2-dioctadec-11-enoylglycerol => CMP + Phosphatidylglycerophosphate dioctadec-11-enoyl  (cytosol)

26. phosphatidylglycerol phosphate phosphatase (n-C18:1) (rxn09107_c0), EC 3.1.3.27
   H2O + Phosphatidylglycerophosphate dioctadec-11-enoyl => Phosphate + H+ + Phosphatidylglycerol dioctadec-11-enoyl  (cytosol)

27. isoheptadecanoyl-phosphatidate cytidylyltransferase (rxn10220_c0), EC 2.7.7.41
   CTP + 1,2-diisoheptadecanoyl-sn-glycerol 3-phosphate <=> PPi + H+ + CDP-1,2-diisoheptadecanoylglycerol  (cytosol)

28. isoheptadecanoyl-CDPdiacylglycerol:sn-glycerol-3-phosphate 3-phosphatidyltransferase (rxn10259_c0), EC 2.7.8.5
   Glycerol-3-phosphate + CDP-1,2-diisoheptadecanoylglycerol <=> CMP + Diisoheptadecanoylphosphatidylglycerophosphate  (cytosol)

29. isoheptadecanoyl-Phosphatidylglycerophosphate phosphohydrolase (rxn10265_c0), EC 3.1.3.27
   H2O + Diisoheptadecanoylphosphatidylglycerophosphate => Phosphate + H+ + Diisoheptadecanoylphosphatidylglycerol  (cytosol)

30. anteisoheptadecanoyl-phosphatidate cytidylyltransferase (rxn10221_c0), EC 2.7.7.41
   CTP + 1,2-dianteisoheptadecanoyl-sn-glycerol 3-phosphate <=> PPi + H+ + CDP-1,2-dianteisoheptadecanoylglycerol  (cytosol)

31. anteisoheptadecanoyl-CDPdiacylglycerol:sn-glycerol-3-phosphate 3-phosphatidyltransferase (rxn10260_c0), EC 2.7.8.5
   Glycerol-3-phosphate + CDP-1,2-dianteisoheptadecanoylglycerol <=> CMP + Dianteisoheptadecanoylphosphatidylglycerophosphate  (cytosol)

32. anteisoheptadecanoyl-Phosphatidylglycerophosphate phosphohydrolase (rxn10266_c0), EC 3.1.3.27
   H2O + Dianteisoheptadecanoylphosphatidylglycerophosphate => Phosphate + H+ + Dianteisoheptadecanoylphosphatidylglycerol  (cytosol)

33. isotetradecanoyl-phosphatidate cytidylyltransferase (rxn10222_c0), EC 2.7.7.41
   CTP + 1,2-diisotetradecanoyl-sn-glycerol 3-phosphate <=> PPi + H+ + CDP-1,2-diisotetradecanoylglycerol  (cytosol)

34. isotetradecanoyl-CDPdiacylglycerol:sn-glycerol-3-phosphate 3-phosphatidyltransferase (rxn10261_c0), EC 2.7.8.5
   Glycerol-3-phosphate + CDP-1,2-diisotetradecanoylglycerol <=> CMP + Diisotetradecanoylphosphatidylglycerophosphate  (cytosol)

35. isotetradecanoyl-Phosphatidylglycerophosphate phosphohydrolase (rxn10267_c0), EC 3.1.3.27
   H2O + Diisotetradecanoylphosphatidylglycerophosphate => Phosphate + H+ + Diisotetradecanoylphosphatidylglycerol  (cytosol)

36. isopentadecanoyl-phosphatidate cytidylyltransferase (rxn10223_c0), EC 2.7.7.41
   CTP + 1,2-diisopentadecanoyl-sn-glycerol 3-phosphate <=> PPi + H+ + CDP-1,2-diisopentadecanoylglycerol  (cytosol)

37. isopentadecanoyl-CDPdiacylglycerol:sn-glycerol-3-phosphate 3-phosphatidyltransferase (rxn10262_c0), EC 2.7.8.5
   Glycerol-3-phosphate + CDP-1,2-diisopentadecanoylglycerol <=> CMP + Diisopentadecanoylphosphatidylglycerophosphate  (cytosol)

38. isopentadecanoyl-Phosphatidylglycerophosphate phosphohydrolase (rxn10268_c0), EC 3.1.3.27
   H2O + Diisopentadecanoylphosphatidylglycerophosphate => Phosphate + H+ + Diisopentadecanoylphosphatidylglycerol  (cytosol)

39. anteisopentadecanoyl-phosphatidate cytidylyltransferase (rxn10224_c0), EC 2.7.7.41
   CTP + 1,2-dianteisopentadecanoyl-sn-glycerol 3-phosphate <=> PPi + H+ + CDP-1,2-dianteisopentadecanoylglycerol  (cytosol)

40. anteisopentadecanoyl-CDPdiacylglycerol:sn-glycerol-3-phosphate 3-phosphatidyltransferase (rxn10263_c0), EC 2.7.8.5
   Glycerol-3-phosphate + CDP-1,2-dianteisopentadecanoylglycerol <=> CMP + Dianteisopentadecanoylphosphatidylglycerophosphate  (cytosol)

41. anteisopentadecanoyl-Phosphatidylglycerophosphate phosphohydrolase (rxn10269_c0), EC 3.1.3.27
   H2O + Dianteisopentadecanoylphosphatidylglycerophosphate => Phosphate + H+ + Dianteisopentadecanoylphosphatidylglycerol  (cytosol)

42. isohexadecanoyl-phosphatidate cytidylyltransferase (rxn10225_c0), EC 2.7.7.41
   CTP + 1,2-diisohexadecanoyl-sn-glycerol 3-phosphate <=> PPi + H+ + CDP-1,2-diisohexadecanoylglycerol  (cytosol)

43. isohexadecanoyl-CDPdiacylglycerol:sn-glycerol-3-phosphate 3-phosphatidyltransferase (rxn10264_c0), EC 2.7.8.5
   Glycerol-3-phosphate + CDP-1,2-diisohexadecanoylglycerol <=> CMP + Diisohexadecanoylphosphatidylglycerophosphate  (cytosol)

44. isohexadecanoyl-Phosphatidylglycerophosphate phosphohydrolase (rxn10270_c0), EC 3.1.3.27
   H2O + Diisohexadecanoylphosphatidylglycerophosphate => Phosphate + H+ + Diisohexadecanoylphosphatidylglycerol  (cytosol)

45. CDP-2-O-(3'-hydroxy)geranyl-3-O-geranyl-sn-glycerol synthase (rxn10457_c0), EC 2.7.7.41
   CTP + 2-O-(3’-hydroxy)geranyl-3-O-geranyl-sn-glycerol => PPi + CDP-2-O-(3’-hydroxy)geranyl-3-O-geranyl-sn-glycerol  (cytosol)

46. PGP phosphatase (rxn20527_c0), EC 3.1.3.27
   H2O + phosphatidylglycerolphosphate (1-oleoyl, 2-palmitoyl) => Phosphate + (2S)-2,3-dihydroxypropyl (2R)-2-(hexadecanoyloxy)-3-[(9Z)-octadec-9-enoyloxy]propyl phosphate  (cytosol)

47. phosphatidylglycerol phosphatase (rxn36936_c0), EC 3.1.3.27
   H2O + phosphatidylglycerolphosphate (1,2-di-stearoyl) => Phosphate + phosphatidylglycerol (dioctadecanoyl, n-C18:0)  (cytosol)

48. phosphatidylglycerol phosphatase (rxn36937_c0), EC 3.1.3.27
   H2O + 1,2-dipalmitoyl-phosphatidylglycerol-phosphate => Phosphate + (2R)-2,3-bis(hexadecanoyloxy)propyl (2S)-2,3-dihydroxypropyl phosphate  (cytosol)

49. phosphatidylglycerol phosphatase (rxn36938_c0), EC 3.1.3.27
   H2O + Phosphatidylglycerophosphate (dihexadec-9-enoyl, n-C16:1) => Phosphate + phosphatidylglycerol (dihexadec-9-enoyl, n-C16:1)  (cytosol)